Gut microbiome atlas model msp_1378: Thiamine metabolism
Organism: unclassified Oscillibacter (metagenomic species pangenome msp_1378)
9 reactions.
The model file names no subsystems; reactions are grouped by the subsystem or pathway that their identifiers have in BiGG, VMH, KEGG or MetaCyc, so a group may be only a fragment of its pathway.

- ATP + Toxopyrimidine => ADP + 4-Amino-5-phosphomethyl-2-methylpyrimidine in the cytosol. ATP:4-amino-5-hydroxymethyl-2-methylpyrimidine 5-phosphotransferase (EC 2.7.1.49), no gene assigned.
- ATP + 4-Amino-5-phosphomethyl-2-methylpyrimidine <=> ADP + 4-Amino-2-methyl-5-diphosphomethylpyrimidine in the cytosol. ATP:4-amino-2-methyl-5-phosphomethylpyrimidine phosphotransferase (EC 2.7.4.7), no gene assigned.
- H+ + 4-Methyl-5--2-phosphoethyl-thiazole + 4-Amino-2-methyl-5-diphosphomethylpyrimidine <=> PPi + Thiamine phosphate in the cytosol. 2-Methyl-4-amino-5-hydroxymethylpyrimidine-diphosphate:4-methyl-5- (EC 2.5.1.3), no gene assigned.
- H2O + Thiamine phosphate => Phosphate + H+ + Thiamin in the cytosol. thiamin phosphatase, extracellular (EC 3.1.3.-, 3.1.3.2), no gene assigned.
- ATP + Thiamin => AMP + TPP in the cytosol. ATP:thiamin pyrophosphotransferase (EC 2.7.6.2), no gene assigned.
- H2O + TPP => Phosphate + H+ + Thiamine phosphate in the cytosol. Thiamin diphosphate phosphohydrolase (EC 3.6.1.15), no gene assigned.
- ATP + 4-Methyl-5--2-hydroxyethyl-thiazole => ADP + 4-Methyl-5--2-phosphoethyl-thiazole in the cytosol. ATP:4-methyl-5-(2-hydroxyethyl)-thiazole 2-phosphotransferase (EC 2.7.1.50), no gene assigned.
- Pyruvate + H+ + Glyceraldehyde3-phosphate => CO2 + 1-deoxy-D-xylulose5-phosphate in the cytosol. 1-Deoxy-D-xylulose-5-phosphate pyruvate-lyase (carboxylating) (EC 2.2.1.7), no gene assigned.
- L-Cysteine + C15811 <=> L-Alanine + C15812 in the cytosol. L-cysteine:[ThiI] sulfurtransferase (EC 2.8.1.7), no gene assigned.